A KEGG organism pathway
Organism: Rufibacter radiotolerans (Prokaryotes > Bacteria > Bacteroidota > Rufibacter)
Derived from the reference map by orthology, which does not show that the pathway is active here.
Only part of this genome's gene assignments is listed here.

Reactions:
- 3-[(3aS,4S,5R,7aS)-5-Hydroxy-7a-methyl-1-oxooctahydro-1H-inden-4-yl]-3-oxopropanoyl-CoA => Acetyl-CoA + (3aS,4S,5R,7aS)-5-Hydroxy-7a-methyl-1-oxooctahydro-1H-indene-4-carboxyl-CoA. 3-[(3aS,4S,5R,7aS)-5-Hydroxy-7a-methyl-1-oxooctahydro-1H-inden-4-yl]-3-oxopropanoyl-CoA + CoA <=> (3aS,4S,5R,7aS)-5-Hydroxy-7a-methyl-1-oxooctahydro-1H-indene-4-carboxyl-CoA + Acetyl-CoA (R13479, EC 2.3.1.16). Catalysed by acetyl-CoA acyltransferase: TH63_19330.
- 9-Carboxy-6-methyl-3,7-dioxononanoyl-CoA => Acetyl-CoA + 7-Carboxy-4-methyl-5-oxoheptanoyl-CoA. 9-Carboxy-6-methyl-3,7-dioxononanoyl-CoA + CoA <=> 7-Carboxy-4-methyl-5-oxoheptanoyl-CoA + Acetyl-CoA (R13483, EC 2.3.1.16). Catalysed by acetyl-CoA acyltransferase: TH63_19330.
- 3,24-Dioxocholest-4-en-26-oyl-CoA => Propanoyl-CoA + 3-Oxochol-4-en-24-oyl-CoA. 3,24-Dioxocholest-4-en-26-oyl-CoA + CoA <=> 3-Oxochol-4-en-24-oyl-CoA + Propanoyl-CoA (R13467, EC 2.3.1.16). Catalysed by acetyl-CoA acyltransferase: TH63_19330.
- 3,22-Dioxochol-4-en-24-oyl-CoA => Acetyl-CoA + 3-Oxopregnene-20-carboxyl-CoA. 3,22-Dioxochol-4-en-24-oyl-CoA + CoA <=> 3-Oxopregnene-20-carboxyl-CoA + Acetyl-CoA (R13471, EC 2.3.1.16). Catalysed by acetyl-CoA acyltransferase: TH63_19330.

The pathway described above: Steroid degradation - Rufibacter radiotolerans
KEGG pathway ruf00984
Class: Metabolism > Xenobiotics biodegradation and metabolism
